7,8-dihydroneopterin triphosphate biosynthesis in Homoserinimonas hongtaonis

Class: Cofactor biosynthesis. Proteins placed by automatic annotation (unreviewed entries).

Sub-pathway: 7,8-dihydroneopterin triphosphate from GTP
Step 1 of 1: GTP cyclohydrolase I (EC 3.5.4.16). Genes: folE (DF220_06605, A0A2U1T3L5)
  GTP + H2O = 7,8-dihydroneopterin 3'-triphosphate + formate + H(+) [RHEA:17473]
